2-deoxy-D-ribose 1-phosphate degradation in Corynebacterium yudongzhengii

Class: Carbohydrate degradation. Proteins placed by automatic annotation (unreviewed entries).

Sub-pathway: D-glyceraldehyde 3-phosphate and acetaldehyde from 2-deoxy-alpha-D-ribose 1-phosphate
Step 2 of 2: deoxyribose-phosphate aldolase (EC 4.1.2.4). Genes: deoC (DF222_06955, A0A2U1T6B5)
  2-deoxy-D-ribose 5-phosphate = D-glyceraldehyde 3-phosphate + acetaldehyde [RHEA:12821]
